Organism: Acinetobacter rongchengensis. Proteins placed by automatic annotation (unreviewed entries).

Sub-pathway: isopentenyl diphosphate from 1-deoxy-D-xylulose 5-phosphate
Step 1 of 6: 1-deoxy-D-xylulose-5-phosphate reductoisomerase (EC 1.1.1.267). Genes: dxr (D7V20_00410, A0A3A8F3B2)
  2-C-methyl-D-erythritol 4-phosphate + NADP(+) = 1-deoxy-D-xylulose 5-phosphate + NADPH + H(+) [RHEA:13717]
Step 2 of 6: 2-C-methyl-D-erythritol 4-phosphate cytidylyltransferase (EC 2.7.7.60). Genes: ispD (D7V20_00940, A0A3A8F3J9)
  2-C-methyl-D-erythritol 4-phosphate + CTP + H(+) = 4-CDP-2-C-methyl-D-erythritol + diphosphate [RHEA:13429]
Step 3 of 6: 4-(cytidine 5'-diphospho)-2-C-methyl-D-erythritol kinase (EC 2.7.1.148). Genes: ispE (D7V20_05980, A0A3A8EWZ1)
  4-CDP-2-C-methyl-D-erythritol + ATP = 4-CDP-2-C-methyl-D-erythritol 2-phosphate + ADP + H(+) [RHEA:18437]
Step 4 of 6: 2-C-methyl-D-erythritol 2,4-cyclodiphosphate synthase (EC 4.6.1.12). Genes: ispF (D7V20_00675, A0A3A8F3F6)
  4-CDP-2-C-methyl-D-erythritol 2-phosphate = 2-C-methyl-D-erythritol 2,4-cyclic diphosphate + CMP [RHEA:23864]
Step 5 of 6: (E)-4-hydroxy-3-methylbut-2-enyl-diphosphate synthase (flavodoxin) (EC 1.17.7.3). Genes: ispG (D7V20_04815, A0A3A8EY60)
  (2E)-4-hydroxy-3-methylbut-2-enyl diphosphate + oxidized [flavodoxin] + H2O + 2 H(+) = 2-C-methyl-D-erythritol 2,4-cyclic diphosphate + reduced [flavodoxin] [RHEA:43604]
Step 6 of 6: 4-hydroxy-3-methylbut-2-enyl diphosphate reductase (EC 1.17.7.4). Genes: ispH (D7V20_09045, A0A3A8ET89)
  dimethylallyl diphosphate + 2 oxidized [2Fe-2S]-[ferredoxin] + H2O = (2E)-4-hydroxy-3-methylbut-2-enyl diphosphate + 2 reduced [2Fe-2S]-[ferredoxin] + 2 H(+) [RHEA:24825]
  isopentenyl diphosphate + 2 oxidized [2Fe-2S]-[ferredoxin] + H2O = (2E)-4-hydroxy-3-methylbut-2-enyl diphosphate + 2 reduced [2Fe-2S]-[ferredoxin] + 2 H(+) [RHEA:24488]

Pathway: isopentenyl diphosphate biosynthesis via DXP pathway (isoprenoid biosynthesis) in Acinetobacter rongchengensis.
